# Protein homeostasis > autophagy > nucleation complexes > complex-I component ATG14

Organism: Digitaria exilis
Source: MapMan bin assignment (PLAZA 5.0)

Genes assigned to this bin (1):
- Dexi2A01G0033840

Identifier: 19.3.2.5
Parent bin: Protein homeostasis > autophagy > nucleation complexes
